AGORA2 Cronobacter sakazakii ES15: Glyoxylate and dicarboxylate metabolism
Organism: Cronobacter sakazakii ES15
11 reactions and 21 genes.

reaction | equation | compartment | EC | gene rule | PMID
2-Hydroxy-3-oxoadipate glyoxylate-lyase (carboxylating) | 2-Hydroxy-3-oxoadipate + CO2 ⇌ 2-Oxoglutarate + glyoxylate + H+ | cytosol | - | WP_014728401.1 or ES15_RS06100 | -
Glyoxylate Oxidase | glyoxylate + H2O + NAD+ → 2 H+ + NADH + oxalate(2-) | cytosol | - | WP_007850080.1 or WP_014728802.1 or gapA [WP_004386625.1] or ES15_RS09405 | -
Glyoxylate synthase, reversible | CoA + H+ + L-malate ⇌ Acetyl-CoA + glyoxylate + H2O | cytosol | 2.3.3.9 | 1138308.5.371_44.peg | -
Formate Dehydrogenase | Formate + NAD+ → CO2 + NADH | cytosol | 1.2.1.2 | ES15_RS12265 or ES15_RS15155 or (ES15_RS19020 or ES15_RS19015) or ES15_RS19030 or ES15_RS19025 or ES15_RS19010 | -
Glycolaldehyde Dehydrogenase | glycolaldehyde + H2O + NAD+ → glycolate + 2 H+ + NADH | cytosol | 1.2.1.21 | ES15_RS09510 | -
Glycoaldehyde:CO2 ligase | CO2 + glycolaldehyde → H+ + 3-hydroxypyruvate | cytosol | 4.1.1.40 | WP_014728286.1 | -
lacaldehyde reductase (S-propane-1,2-diol forming) | H+ + (S)-lactaldehyde + NADH ⇌ (S)-propane-1,2-diol + NAD+ | cytosol | 1.1.1.77 | - | -
Phosphoglycolate Phosphatase | 2-phosphonatoglycolate(3-) + H2O → glycolate + phosphate | cytosol | 3.1.3.18 | ES15_RS01450 or WP_004386578.1 | -
tartronate semialdehyde reductase irreversible | 2-Hydroxy-3-oxopropanoate + H+ + NADH → D-glycerate + NAD+ | cytosol | - | ES15_RS10335 or ES15_RS10335 | -
Glycerate Kinase | ATP + D-glycerate → D-Glycerate 2-phosphate + ADP + H+ | cytosol | 2.7.1.165, 2.7.1.31 | ES15_RS10755 or pdxY [WP_007891793.1] | -
tartronate semialdehyde reductase, NADP | 2-Hydroxy-3-oxopropanoate + H+ + NADPH ⇌ D-glycerate + NADP+ | cytosol | 1.1.1.60 | ES15_RS10335 or ES15_RS10335 | -